EMBL GEMs Sporosarcina newyorkensis 2681: Aromatic Compounds Degradation, B Ketoadipate pathway
Organism: Sporosarcina newyorkensis 2681
5 reactions and 2 genes.
The model file names no subsystems; reactions are grouped by the subsystem or pathway that their identifiers have in BiGG, VMH, KEGG or MetaCyc, so a group may be only a fragment of its pathway.

- O2 + Catechol → 2 H+ + Cis,cis-Muconate in the cytosol. Catechol 1,2-dioxygenase; (EC 1.13.11.1), no gene assigned.
- H+ + Cis,cis-Muconate ⇌ Mucolactone in the cytosol. Muconate cycloisomerase (EC 5.5.1.1), encoded by WP_009499122.1.
- Mucolactone ⇌ 5-Oxo-4,5-dihydrofuran-2-acetate in the cytosol. Mucolactone isomerase (EC 5.3.3.4), no gene assigned.
- H2O + 5-Oxo-4,5-dihydrofuran-2-acetate → H+ + 3-Oxoadipate in the cytosol. 3-oxoadipate enol-lactone hydrolase (EC 3.1.1.24), encoded by WP_009766383.1.
- Succinyl-CoA + 3-Oxoadipate → 3-Oxoadipyl-CoA + Succinate in the cytosol. 3-oxoadipate CoA-transferase (EC 2.8.3.6), no gene assigned.

Genes: WP_009499122.1, WP_009766383.1